Respiration in Lactobacillus gasseri ERR1203930
Subsystem of AGORA2 Lactobacillus gasseri ERR1203930, a genome-scale metabolic model of Lactobacillus gasseri ERR1203930, version 2.01. It holds 7 reactions and 10 genes.
Reactions are grouped by the subsystem they have in other AGORA2 strains.

reaction | equation | compartment | EC | gene rule | PMID
ATP synthase (four protons for one ATP) | ADP [cytoplasm] + 4 proton [extracellular] + hydrogenphosphate [cytoplasm] -> ATP [cytoplasm] + Water [cytoplasm] + 3 proton [cytoplasm] | several | 3.6.3.14 | ERR1203930.contigs.RAST.CDS.628 and ERR1203930.contigs.RAST.CDS.629 and unknown gene and ERR1203930.contigs.RAST.CDS.631 and unknown gene and ERR1203930.contigs.RAST.CDS.630 and unknown genes and ERR1203930.contigs.RAST.CDS.632 | -
cytochrome oxidase bd (ubiquinol-8: 2 protons) | 2 proton [cytoplasm] + 0.5 O2 [cytoplasm] + Ubiquinol-8 [cytoplasm] -> Water [cytoplasm] + 2 proton [extracellular] + Ubiquinone-8 [cytoplasm] | several | 1.10.3.14 | (ERR1203930.contigs.RAST.CDS.995 and ERR1203930.contigs.RAST.CDS.996) or (unknown gene and ERR1203930.contigs.RAST.CDS.998 and ERR1203930.contigs.RAST.CDS.997 and unknown genes | -
hydrogenase (ubiquinone-8: 2 protons) | Hydrogen [cytoplasm] + 2 proton [cytoplasm] + Ubiquinone-8 [cytoplasm] -> 2 proton [extracellular] + Ubiquinol-8 [cytoplasm] | several | 1.12.99.6 | unknown genes and ERR1203930.contigs.RAST.CDS.995 and unknown genes | -
NADH dehydrogenase (ubiquinone-8 ) | proton + Nicotinamide adenine dinucleotide - reduced + Ubiquinone-8 -> Nicotinamide adenine dinucleotide + Ubiquinol-8 | cytoplasm | 1.6.5.3 | ERR1203930.contigs.RAST.CDS.1825 | -
NADH dehydrogenase (demethylmenaquinone-8 & 0 protons) | 2-Demethylmenaquinone 8 + proton + Nicotinamide adenine dinucleotide - reduced -> 2-Demethylmenaquinol 8 + Nicotinamide adenine dinucleotide | cytoplasm | 1.6.5.3 | ERR1203930.contigs.RAST.CDS.1825 | -
cytochrome oxidase bd (menaquinol-8: 2 protons) | 2 proton [cytoplasm] + Menaquinol 8 [cytoplasm] + 0.5 O2 [cytoplasm] -> Water [cytoplasm] + 2 proton [extracellular] + Menaquinone 8 [cytoplasm] | several | 1.10.3.12 | ERR1203930.contigs.RAST.CDS.995 or ERR1203930.contigs.RAST.CDS.996 | -
NADH dehydrogenase (menaquinone-8 & 0 protons) | proton + Menaquinone 8 + Nicotinamide adenine dinucleotide - reduced -> Menaquinol 8 + Nicotinamide adenine dinucleotide | cytoplasm | 1.6.5.3 | ERR1203930.contigs.RAST.CDS.1825 | -

Genes: ERR1203930.contigs.RAST.CDS.628, ERR1203930.contigs.RAST.CDS.629, ERR1203930.contigs.RAST.CDS.631, ERR1203930.contigs.RAST.CDS.630, ERR1203930.contigs.RAST.CDS.632, ERR1203930.contigs.RAST.CDS.995, ERR1203930.contigs.RAST.CDS.996, ERR1203930.contigs.RAST.CDS.998, ERR1203930.contigs.RAST.CDS.997, ERR1203930.contigs.RAST.CDS.1825